Organism: Hordeum vulgare
Source: MapMan bin assignment (PLAZA 5.0)

Component (1):
Horvu_MOREX_2H01G085500

Endonuclease component (2):
Horvu_MOREX_6H01G359700, Horvu_MOREX_4H01G130200

MapMan bin: Cell cycle organisation > mitosis and meiosis > meiotic recombination > meiotic crossover > class I interference-sensitive crossover pathway > SHOC1-PTD heterodimer
Identifier: 13.3.5.5.1.4
Parent bin: Cell cycle organisation > mitosis and meiosis > meiotic recombination > meiotic crossover > class I interference-sensitive crossover pathway
Child terms with annotated genes: Cell cycle organisation > mitosis and meiosis > meiotic recombination > meiotic crossover > class I interference-sensitive crossover pathway > SHOC1-PTD heterodimer > component PTD (1); Cell cycle organisation > mitosis and meiosis > meiotic recombination > meiotic crossover > class I interference-sensitive crossover pathway > SHOC1-PTD heterodimer > endonuclease component SHOC1/ZIP2 (2)
